Organism: Sesamum indicum
Source: PlantRegMap
Method: promoter scan with the factor's binding motif, no further support

Genes with the motif in their promoter (338):
LOC105155298, LOC105155577, LOC105155582, LOC105155595, LOC105155744, LOC105155794, LOC105155822, LOC105155836, LOC105155852, LOC105155870, LOC105155980, LOC105156007, LOC105156073, LOC105156106, LOC105156137, LOC105156143, LOC105156338, LOC105156356, LOC105156375, LOC105156435, LOC105156581, LOC105156606, LOC105156808, LOC105156809, LOC105156824,
LOC105157171, LOC105157271, LOC105157414, LOC105157439, LOC105157464, LOC105157551, LOC105157554, LOC105157563, LOC105157818, LOC105157849, LOC105157883, LOC105157994, LOC105158115, LOC105158154, LOC105158248, LOC105158254, LOC105158299, LOC105158327, LOC105158340, LOC105158374, LOC105158508, LOC105158516, LOC105158572, LOC105159015, LOC105159035,
LOC105159105, LOC105159116, LOC105159137, LOC105159138, LOC105159159, LOC105159325, LOC105159367, LOC105159380, LOC105159504, LOC105159677, LOC105159786, LOC105159805, LOC105159819, LOC105159826, LOC105159834, LOC105160312, LOC105160406, LOC105160486, LOC105160504, LOC105160522, LOC105160537, LOC105160546, LOC105160557, LOC105160624, LOC105160815,
LOC105160841, LOC105160879, LOC105160898, LOC105160947, LOC105161232, LOC105161233, LOC105161324, LOC105161440, LOC105161454, LOC105161515, LOC105161583, LOC105161776, LOC105161786, LOC105161838, LOC105161856, LOC105161859, LOC105161951, LOC105162128, LOC105162175, LOC105162331, LOC105162421, LOC105162449, LOC105162459, LOC105162538, LOC105162692,
LOC105162817, LOC105162856, LOC105163054, LOC105163066, LOC105163174, LOC105163192, LOC105163221, LOC105163319, LOC105163447, LOC105163645, LOC105163653, LOC105163679, LOC105163787, LOC105163825, LOC105163846, LOC105163887, LOC105163931, LOC105164054, LOC105164075, LOC105164086, LOC105164172, LOC105164298, LOC105164490, LOC105164724, LOC105164746,
LOC105164834, LOC105164929, LOC105164990, LOC105165084, LOC105165204, LOC105165212, LOC105165243, LOC105165470, LOC105165668, LOC105165669, LOC105165697, LOC105165776, LOC105165789, LOC105165812, LOC105165850, LOC105165949, LOC105166036, LOC105166186, LOC105166196, LOC105166238, LOC105166297, LOC105166859, LOC105166897, LOC105166951, LOC105166986,
LOC105166992, LOC105167023, LOC105167111, LOC105167115, LOC105167341, LOC105167371, LOC105167378, LOC105167451, LOC105167709, LOC105167750, LOC105167762, LOC105167811, LOC105168176, LOC105168221, LOC105168273, LOC105168458, LOC105168706, LOC105168778, LOC105168780, LOC105168853, LOC105168980, LOC105168990, LOC105169132, LOC105169146, LOC105169149,
LOC105169215, LOC105169295, LOC105169311, LOC105169469, LOC105169540, LOC105169579, LOC105169586, LOC105169704, LOC105169791, LOC105169938, LOC105169940, LOC105170060, LOC105170203, LOC105170281, LOC105170295, LOC105170441, LOC105170496, LOC105170537, LOC105170728, LOC105170743, LOC105171004, LOC105171129, LOC105171173, LOC105171257, LOC105171374,
LOC105171376, LOC105171381, LOC105171578, LOC105171730, LOC105171811, LOC105171838, LOC105171956, LOC105172013, LOC105172141, LOC105172147, LOC105172197, LOC105172225, LOC105172246, LOC105172261, LOC105172434, LOC105172528, LOC105172643, LOC105172673, LOC105172740, LOC105172756, LOC105172781, LOC105172883, LOC105173037, LOC105173131, LOC105173173,
LOC105173237, LOC105173426, LOC105173502, LOC105173507, LOC105173602, LOC105173604, LOC105173621, LOC105173629, LOC105173674, LOC105173684, LOC105173901, LOC105174054, LOC105174072, LOC105174278, LOC105174294, LOC105174315, LOC105174374, LOC105174432, LOC105174655, LOC105174746, LOC105174871, LOC105174919, LOC105174936, LOC105174957, LOC105175208,
LOC105175297, LOC105175315, LOC105175357, LOC105175507, LOC105175547, LOC105175562, LOC105175605, LOC105175738, LOC105175762, LOC105175765, LOC105175828, LOC105175856, LOC105175863, LOC105175900, LOC105175948, LOC105176230, LOC105176299, LOC105176372, LOC105176382, LOC105176432, LOC105176525, LOC105176554, LOC105176563, LOC105176577, LOC105176624,
LOC105176726, LOC105176766, LOC105176778, LOC105176920, LOC105176983, LOC105177042, LOC105177107, LOC105177306, LOC105177310, LOC105177437, LOC105177438, LOC105177459, LOC105177524, LOC105177528, LOC105177566, LOC105177625, LOC105177803, LOC105177826, LOC105177864, LOC105177972, LOC105177999, LOC105178109, LOC105178128, LOC105178203, LOC105178216,
LOC105178243, LOC105178307, LOC105178370, LOC105178469, LOC105178497, LOC105178661, LOC105178799, LOC105178839, LOC105178904, LOC105179038, LOC105179070, LOC105179179, LOC105179382, LOC105179408, LOC105179420, LOC105179458, LOC105179502, LOC105179534, LOC105179712, LOC105179720, LOC105179722, LOC105179819, LOC105179864, LOC105179928, LOC105179969,
LOC105180054, LOC105180097, LOC105180122, LOC105180124, LOC105180130, LOC105180132, LOC105180134, LOC105180142, TRNAG-UCC, TRNAK-CUU, TRNAQ-UUG, TRNAR-CCU, TRNAT-AGU

Regulon: LOC105177260 targets
Product: cyclic dof factor 2
